CRISPR-Cas system in Qingshengfaniella alkalisoli LN3S51

Genome GCF_007855645.1 (Alphaproteobacteria); 1 of 46 orthologous groups present.

- Csa3, CRISPR-associated protein Csa3, CARF domain (COG3415): FPZ52_RS19325 (WP_240804496.1, 120 aa)
Not found in this genome: Cas3 (COG1203), Csm5 (COG1332), Cmr4 (COG1336), Csm3 (COG1337), Cas2 (COG1343), Cas10 (COG1353), Cmr1 (COG1367), Csm2 (COG1421), Cas4 (COG1468), Csx1 (COG1517), Cas1 (COG1518), Csm4 (COG1567), Cas6 (COG1583), Cmr6 (COG1604), Cas5 (COG1688), Cmr3 (COG1769), Cas7 (COG1857), Cas3 (COG2254), Cmr5 (COG3337), Cas9 (COG3513), Cas7 (COG3649), Csm6 (COG4006), Cas4 (COG4343), Cas6a (COG5551), Cas10d (COG5930), Cas12a (COG5931), Cas3f (COG5932), Cas5f (COG5933), Cas6e (COG5934), Cas6f (COG5935), Cas7f (COG5936), Cas8a4 (COG5937), Cas8b1 (COG5938), Cas8b2 (COG5939), Cas8b3 (COG5940), Cas8c (COG5941), Cas8e (COG5942), Cas8f (COG5943), Cas8g1 (COG5944), Csb1gr7 (COG5945), Csb5gr5 (COG5946), Csc1gr5 (COG5947), Csc2gr7 (COG5948), Cse2gr11 (COG5949), Csx10gr5 (COG5950)
